Propanoyl-CoA degradation in Phocaeicola massiliensis B84634 = Timone 84634 = DSM 17679 = JCM 13223

Class: Metabolic intermediate metabolism. Proteins placed by automatic annotation (unreviewed entries).

Sub-pathway: succinyl-CoA from propanoyl-CoA
Step 3 of 3: methylmalonyl-CoA mutase (EC 5.4.99.2). Genes: HMPREF1534_00115 (U6RQA9)
  (R)-methylmalonyl-CoA = succinyl-CoA [RHEA:22888]
